7-cyano-7-deazaguanine biosynthesis in Halocalculus aciditolerans

Class: Purine metabolism. Proteins placed by automatic annotation (unreviewed entries).

Member: 7-cyano-7-deazaguanine synthase (EC 6.3.4.20). Genes: queC (GCM10009039_23780, A0A830F5D5)
  7-carboxy-7-carbaguanine + NH4(+) + 2 ATP = 7-cyano-7-carbaguanine + 2 AMP + 2 diphosphate + 2 H(+) [RHEA:27982]
